Organism: Physcomitrium patens
Source: MapMan bin assignment (MapMan store resource 542)

Genes assigned to this bin (6):
pp3c5_8700v3.1, pp3c25_3225v3.1, pp3c5_22320v3.1, pp3c6_17350v3.1, pp3c2_9470v3.1, pp3c25_3220v3.1

MapMan bin: Protein homeostasis > ubiquitin-proteasome system > ubiquitin-fold protein conjugation > Cullin-based ubiquitylation complexes > CUL3-BTB E3 ubiquitin ligase complexes > BTB/POZ substrate adaptor activities > substrate adaptor (AHT)
Identifier: 19.2.2.8.2.2.7
Parent bin: Protein homeostasis > ubiquitin-proteasome system > ubiquitin-fold protein conjugation > Cullin-based ubiquitylation complexes > CUL3-BTB E3 ubiquitin ligase complexes > BTB/POZ substrate adaptor activities
